AGORA2 Kurthia massiliensis JC30: Drug metabolism
Organism: Kurthia massiliensis JC30
5 reactions and 3 genes.
Reactions are grouped by the subsystem they have in other AGORA2 strains.

1. Glycerone Phosphate Phosphohydrolase (Fostamatinib) (ALKP_R788e)
   O2 [extracellular] + R788 (Fostamatinib) [extracellular] -> CO2 [extracellular] + H+ [cytoplasm] + phosphate [cytoplasm] + R406 [extracellular]
   Genes: 1033739.3.2999.peg

2. Chloramphenicol Microbiota nitroreduction (CAP_NR)
   Chloramphenicol + H+ + NADPH <-> H2O + NADP+ + Nitrosochloramphenicol  (cytoplasm)
   Genes: 1033739.3.1992.peg

3. Clonazepam Microbiota nitroreduction (CZP_NR)
   Clonazepam + 3 H+ + 3 NADPH <-> 7-Aminoclonazepam + 2 H2O + 3 NADP+  (cytoplasm)
   Genes: 1033739.3.1992.peg

4. Cytidine Deaminase (Gemcitabine) (DFDCYTDD)
   Gemcitabine + H2O + H+ -> 2,2-Difluorodeoxyuridine + Ammonium  (cytoplasm)
   Genes: 1033739.3.988.peg

5. Nitrazepam Microbiota nitroreduction (NZP_NR)
   3 H+ + 3 NADPH + Nitrazepam, Benzalin, Neozepam <-> 7-Amino Nitrozepam + 2 H2O + 3 NADP+  (cytoplasm)
   Genes: 1033739.3.1992.peg